Pathway: Carotenoid biosynthesis - Mesorhizobium huakuii
KEGG pathway mhua00906
Organism: Mesorhizobium huakuii (Prokaryotes > Bacteria > Alphaproteobacteria > Mesorhizobium)
Derived from the reference map by orthology, which does not show that the pathway is active here.
Class: Metabolism > Metabolism of terpenoids and polyketides

## Reactions
  Geranylgeranyl diphosphate => Prephytoene diphosphate. 2 Geranylgeranyl diphosphate <=> Diphosphate + Prephytoene diphosphate (R02065, EC 2.5.1.32). Catalysed by 15-cis-phytoene synthase: MCHK_2716.
  Prephytoene diphosphate => 15-cis-Phytoene. Prephytoene diphosphate <=> Diphosphate + 15-cis-Phytoene (R04218, EC 2.5.1.32). Catalysed by 15-cis-phytoene synthase: MCHK_2716.
  Prephytoene diphosphate => 15-cis-Phytoene. Prephytoene diphosphate <=> all-trans-Phytoene + Diphosphate (R07270, EC 2.5.1.32). Catalysed by 15-cis-phytoene synthase: MCHK_2716.
